# Hedgehog signaling pathway - fly - Culex quinquefasciatus (southern house mosquito)
KEGG pathway cqu04341
Organism: Culex quinquefasciatus (southern house mosquito) (Eukaryotes > Animals > Insects > Diptera)
The steps and any description are KEGG's general ones. This genome's genes are matched to them by orthology.
Class: Environmental Information Processing > Signal transduction

Hedgehog (Hh) signaling plays essential roles in embryonic development and adult tissue homeostasis. It is first elucidated by genetic studies in Drosophila and the core of the Hh signaling pathway is conserved in evolution. The Hh signaling components include an important complex composed of Cos2, Fu, SuFu and Ci. In the absence of Hh, Ptc inhibits Smo and the complex promotes the formation of the Ci's repressor form CiR. In the presentation of Hh, binding Hh to Ptc relieves Smo repression, which results in Ci's activation and then the increased transcription of Hh target genes in the nucleus.

[Interactions and regulation (reference wiring, genes placed by orthology)]
* CpipJ_CPIJ003243 [PTCH1] inhibits CpipJ_CPIJ000410 [SMO].
* CpipJ_CPIJ003906 [HH] binds CpipJ_CPIJ002017 [BOI].
* CpipJ_CPIJ003906 [HH] activates CpipJ_CPIJ003243 [PTCH1] by binding.
* CpipJ_CPIJ002017 [BOI] binds CpipJ_CPIJ003243 [PTCH1].
* CpipJ_CPIJ001229 [SUFU] binds CpipJ_CPIJ000614 [CI].
* CpipJ_CPIJ006179 [COS2] binds CpipJ_CPIJ000614 [CI], CpipJ_CPIJ001040 [FU], CpipJ_CPIJ002636 [PKA]/CpipJ_CPIJ018257 [PKA], CpipJ_CPIJ017578 [CSNK1A] group (CpipJ_CPIJ017578 [CSNK1A], CpipJ_CPIJ017982 [CSNK1A], CpipJ_CPIJ008898 [CSNK1G], CpipJ_CPIJ003503 [CSNK1E]) and CpipJ_CPIJ006114 [GSK3B].
* CpipJ_CPIJ006114 [GSK3B] activates CpipJ_CPIJ000614 [CI] by phosphorylation.
* CpipJ_CPIJ017578 [CSNK1A] group activates CpipJ_CPIJ000614 [CI] by phosphorylation.
* CpipJ_CPIJ002636 [PKA]/CpipJ_CPIJ018257 [PKA] activates CpipJ_CPIJ000614 [CI] by phosphorylation.
* CpipJ_CPIJ005007 [SMURF] activates CpipJ_CPIJ003243 [PTCH1].
* CpipJ_CPIJ001040 [FU] inhibits CpipJ_CPIJ001229 [SUFU].
* CpipJ_CPIJ001040 [FU] activates CpipJ_CPIJ006179 [COS2] and CpipJ_CPIJ000614 [CI] by phosphorylation.
* CpipJ_CPIJ001229 [SUFU] inhibits CpipJ_CPIJ000614 [CI].
* CpipJ_CPIJ006179 [COS2] binds CpipJ_CPIJ000410 [SMO].
* CpipJ_CPIJ017578 [CSNK1A] group activates CpipJ_CPIJ000410 [SMO] by phosphorylation.
* CpipJ_CPIJ002636 [PKA]/CpipJ_CPIJ018257 [PKA] activates CpipJ_CPIJ000410 [SMO] by phosphorylation.
* The complex of CpipJ_CPIJ017102 [FBXW1_11]/CpipJ_CPIJ017907 [FBXW1_11] + CpipJ_CPIJ003090 [CUL1] + CpipJ_CPIJ001768 [SKP1] group (CpipJ_CPIJ001768 [SKP1], CpipJ_CPIJ008819 [SKP1], CpipJ_CPIJ009705 [SKP1], CpipJ_CPIJ013622 [SKP1], CpipJ_CPIJ020216 [SKP1]) + CpipJ_CPIJ012886 [RBX1] ubiquitinates CpipJ_CPIJ000614 [CI].
* CpipJ_CPIJ000614 [CI] represses expression of CpipJ_CPIJ001193 [SPOP] group (CpipJ_CPIJ001193 [SPOP], CpipJ_CPIJ003794 [SPOP], CpipJ_CPIJ004154 [SPOP], CpipJ_CPIJ005760 [SPOP], CpipJ_CPIJ007680 [SPOP], CpipJ_CPIJ010463 [SPOP], CpipJ_CPIJ012315 [SPOP], CpipJ_CPIJ015216 [SPOP], CpipJ_CPIJ015423 [SPOP], CpipJ_CPIJ018467 [SPOP]), CpipJ_CPIJ003243 [PTCH1] and CpipJ_CPIJ010220 [EN]/CpipJ_CPIJ019925 [EN].
* The complex of CpipJ_CPIJ011310 [CUL3] + CpipJ_CPIJ001193 [SPOP] group ubiquitinates CpipJ_CPIJ000614 [CI].
* CpipJ_CPIJ000614 [CI] induces expression of CpipJ_CPIJ001193 [SPOP] group, CpipJ_CPIJ003243 [PTCH1] and CpipJ_CPIJ010220 [EN]/CpipJ_CPIJ019925 [EN].

[Genes]
* CpipJ_CPIJ003243: patched [K06225]
* CpipJ_CPIJ000410: smoothened [K06226]
* CpipJ_CPIJ006179: costa [K06227]
* CpipJ_CPIJ001040: serine threonine kinase [K06228; EC 2.7.11.1]
* CpipJ_CPIJ002636: kinase [K04345; EC 2.7.11.11]
* CpipJ_CPIJ018257: cAMP-dependent protein kinase catalytic subunit [K04345; EC 2.7.11.11]
* CpipJ_CPIJ017578: casein kinase I alpha [K08957; EC 2.7.11.1]
* CpipJ_CPIJ017982: casein kinase I alpha [K08957; EC 2.7.11.1]
* CpipJ_CPIJ008898: casein kinase [K08958; EC 2.7.11.1]
* CpipJ_CPIJ003503: discs overgrown protein kinase [K08960; EC 2.7.11.1]
* CpipJ_CPIJ006114: mck1 [K03083; EC 2.7.11.26]
* CpipJ_CPIJ000614: cubitus interruptus [K16799]
* CpipJ_CPIJ001229: suppressor of fused [K06229]
* CpipJ_CPIJ017102: f-box and wd-40 domain protein [K03362]
* CpipJ_CPIJ017907: F-box/WD repeat protein 11 [K03362]
* CpipJ_CPIJ003090: cullin [K03347]
* CpipJ_CPIJ001768: S-phase kinase-associated protein 1A [K03094]
* CpipJ_CPIJ008819: S-phase kinase-associated protein 1A [K03094]
* CpipJ_CPIJ009705: S-phase kinase-associated protein 1A [K03094]
* CpipJ_CPIJ013622: conserved hypothetical protein [K03094]
* CpipJ_CPIJ020216: S-phase kinase-associated protein 1A [K03094]
* CpipJ_CPIJ012886: RING-box protein 1A [K03868; EC 2.3.2.32]
* CpipJ_CPIJ001193: conserved hypothetical protein [K10523]
* CpipJ_CPIJ003794: roadkill E [K10523]
* CpipJ_CPIJ004154: speckle-type POZ protein B [K10523]
* CpipJ_CPIJ005760: roadkill [K10523]
* CpipJ_CPIJ007680: roadkill [K10523]
* CpipJ_CPIJ010463: speckle-type poz protein [K10523]
* CpipJ_CPIJ012315: speckle-type poz protein [K10523]
* CpipJ_CPIJ015216: speckle-type poz protein [K10523]
* CpipJ_CPIJ015423: speckle-type poz protein [K10523]
* CpipJ_CPIJ018467: speckle-type poz protein [K10523]
* CpipJ_CPIJ010220: segmentation polarity homeobox protein engrailed [K09319]
* CpipJ_CPIJ019925: segmentation polarity homeobox protein engrailed [K09319]
* CpipJ_CPIJ003906: hedgehog [K06224]
* CpipJ_CPIJ013328: cysteine N-palmitoyltransferase Rasp [K24678; EC 2.3.1.-]
* CpipJ_CPIJ008642: dispatched [K24680]
* CpipJ_CPIJ002017: cell adhesion molecule [K20245]
* CpipJ_CPIJ005007: LD06566p [K04678; EC 2.3.2.26]
* CpipJ_CPIJ011310: cullin-3 [K03869]
